Organism: Glycine max
Source: MapMan bin assignment (PLAZA 5.0)

Genes assigned to this bin (4):
IMT1, LOC100777636, LOC100780100, LOC100806525

MapMan bin: Cell wall organisation > lignin > monolignol biosynthesis > caffeic acid O-methyltransferase (COMT)
Identifier: 21.6.1.7
Parent bin: Cell wall organisation > lignin > monolignol biosynthesis
